Formaldehyde degradation in Paracoccus aestuariivivens

Class: One-carbon metabolism. Proteins placed by automatic annotation (unreviewed entries).

Sub-pathway: formate from formaldehyde (glutathione route)
Step 1 of 3: S-(hydroxymethyl)glutathione synthase (EC 4.4.1.22). Genes: gfa (GL286_11195, A0A6L6JAZ6)
  S-(hydroxymethyl)glutathione = glutathione + formaldehyde [RHEA:22488]
